KBase model GCF_000762265.1: Lipopolysaccharide Biosynthesis / Recycling
Organism: Methanobacterium formicicum
10 reactions.
The model file names no subsystems; reactions are grouped by the subsystem or pathway that their identifiers have in BiGG, VMH, KEGG or MetaCyc, so a group may be only a fragment of its pathway.

1. LPS heptose kinase I (LPS core synthesis)
   ATP + heptosyl-heptosyl-kdo2-lipidA => ADP + 4 H+ + phospho-heptosyl-heptosyl-kdo2-lipidA  (cytosol)

2. heptosyltransferase III (LPS core synthesis)
   ADP-L-glycero-D-manno-heptose + phospho-heptosyl-heptosyl-kdo2-lipidA => ADP + heptosyl-phospho-heptosyl-heptosyl-kdo2-lipidA  (cytosol)

3. LPS heptose kinase II (LPS core synthesis)
   ATP + heptosyl-phospho-heptosyl-heptosyl-kdo2-lipidA => ADP + H+ + phospho-heptosyl-phospho-heptosyl-heptosyl-kdo2-lipidA  (cytosol)

4. 3-deoxy-D-manno-octulosonic acid transferase III (LPS core biosynthesis)
   CMP-KDO + phospho-heptosyl-phospho-heptosyl-heptosyl-kdo2-lipidA => CMP + H+ + kdo-phospho-heptosyl-phospho-heptosyl-heptosyl-kdo2-lipidA  (cytosol)

5. rhamnosyltransferase I (LPS core biosynthesis)
   4 H+ + dTDP-rhamnose + kdo-phospho-heptosyl-phospho-heptosyl-heptosyl-kdo2-lipidA => dTDP + inner core oligosaccharide lipid A  (cytosol)

6. glucosyltransferase I (LPS core synthesis)
   UDP-glucose + inner core oligosaccharide lipid A => UDP + 4 H+ + glucosyl-inner core oligosaccharide lipid A  (cytosol)

7. galactosyltransferase I (LPS core synthesis)
   UDP-glucose + glucosyl-inner core oligosaccharide lipid A => UDP + galactosyl-glucosyl-inner core oligosaccharide lipid A  (cytosol)

8. glucosyltransferase II (LPS core synthesis)
   UDP-glucose + galactosyl-glucosyl-inner core oligosaccharide lipid A => UDP + glucosyl-galactosyl-glucosyl-inner core oligosaccharide lipid A  (cytosol)

9. glucosyltransferase III (LPS core synthesis)
   UDP-glucose + glucosyl-galactosyl-glucosyl-inner core oligosaccharide lipid A => UDP + glucosyl-glucosyl-galactosyl-glucosyl-inner core oligosaccharide lipid A  (cytosol)

10. heptosyltransferase IV (LPS core synthesis)
   ADP-L-glycero-D-manno-heptose + glucosyl-glucosyl-galactosyl-glucosyl-inner core oligosaccharide lipid A => ADP + core oligosaccharide lipid A  (cytosol)